Organism: Litorilituus lipolyticus. Proteins placed by automatic annotation (unreviewed entries).

Sub-pathway: spermidine from putrescine
Step 1 of 1: spermidine synthase (EC 2.5.1.16). Genes: speE (EPA86_09910, A0A502KZN1), speE (EPA86_10190, A0A502L4D9), speE (EPA86_02140, A0A502L7X8)
  S-adenosyl 3-(methylsulfanyl)propylamine + putrescine = S-methyl-5'-thioadenosine + spermidine + H(+) [RHEA:12721]

Pathway: spermidine biosynthesis (amine and polyamine biosynthesis) in Litorilituus lipolyticus.
